L-proline degradation into L-glutamate in Actinoplanes digitatis

Class: Amino-acid degradation. Proteins placed by automatic annotation (unreviewed entries).

Sub-pathway: L-glutamate from L-proline
Step 1 of 2: proline dehydrogenase (EC 1.5.5.2). Genes: BJ971_000252 (A0A7W7MM58)
  L-proline + a quinone = (S)-1-pyrroline-5-carboxylate + a quinol + H(+) [RHEA:23784]
Step 2 of 2: L-glutamate gamma-semialdehyde dehydrogenase (EC 1.2.1.88). Genes: BJ971_006868 (A0A7W7MU03)
  L-glutamate 5-semialdehyde + NAD(+) + H2O = L-glutamate + NADH + 2 H(+) [RHEA:30235]
